Cell cycle organisation > mitosis and meiosis > metaphase to anaphase transition > Anaphase-Promoting Complex/Cyclosome (APC/C)-dependent ubiquitination > APC/C E3 ubiquitin protein ligase complex > catalytic core subcomplex > scaffold component APC2
Erigeron canadensis, MapMan bin assignment (PLAZA 5.0)

Identifier: 13.3.3.1.1.3.1
Parent bin: Cell cycle organisation > mitosis and meiosis > metaphase to anaphase transition > Anaphase-Promoting Complex/Cyclosome (APC/C)-dependent ubiquitination > APC/C E3 ubiquitin protein ligase complex > catalytic core subcomplex

Genes assigned to this bin (1):
- ECA233G3760
